A KEGG organism pathway
Organism: Polyergus mexicanus (Eukaryotes > Animals > Insects > Hymenoptera)
Derived from the reference map by orthology, which does not show that the pathway is active here.

## Interactions and regulation (reference wiring, genes placed by orthology)
  Key: -> activation, -| inhibition, => induced expression, =| repressed expression, --- binding, -+- dissociation, ..> indirect effect, -/- lost interaction, ... state change.
  138932848 [CALM]/138934763 [CALM]/138936770 [CALM] --- Ninac/138933395 [MYO3]
  Ninac/138933395 [MYO3] --- 138934374 [ACTB_G1] group (138934374 [ACTB_G1], 138937369 [ACTB_G1], 138940892 [ACTB_G1], 138940893 [ACTB_G1], 138940894 [ACTB_G1])
  Arr2 --- Ninac/138933395 [MYO3]
  Galphaq/Gbeta76c/Ggamma30a -> Plc21c/138938217 [PLCB]/138944925 [PLCB]
  Plc21c/138938217 [PLCB]/138944925 [PLCB] -> Diacylglycerol; D-myo-Inositol 1,4,5-trisphosphate
  Diacylglycerol -> Pkc53e
  Pkc53e -> Trpgamma/Trp (phosphorylation)
  D-myo-Inositol 1,4,5-trisphosphate -> 138933749 [ITPR1]
  Camkii -| Arr2 (phosphorylation)
  Arachidonate -> Trpgamma/Trp
  Calcium cation -> Pkc53e
  Calcium cation --- 138932848 [CALM]/138934763 [CALM]/138936770 [CALM]
  Arr2 ... Arr2
  Calcium cation ..> Trpgamma/Trp

## Genes
  Galphaq (138940037): (RefSeq) guanine nucleotide-binding protein G(q) subunit alpha isoform X1 [K04634]
  Gbeta76c (138934276): (RefSeq) guanine nucleotide-binding protein subunit beta-2 [K07972]
  Ggamma30a (138935526): (RefSeq) guanine nucleotide-binding protein subunit gamma-e [K04547]
  138938217: 1-phosphatidylinositol 4,5-bisphosphate phosphodiesterase [K05858; EC 3.1.4.11]
  Plc21c (138940127): (RefSeq) 1-phosphatidylinositol 4,5-bisphosphate phosphodiesterase classes I and II isoform X1 [K05858; EC 3.1.4.11]
  138944925: 1-phosphatidylinositol 4,5-bisphosphate phosphodiesterase isoform X1 [K05858; EC 3.1.4.11]
  Trpgamma (138932707): (RefSeq) transient receptor potential-gamma protein isoform X1 [K04967]
  Trp (138942531): (RefSeq) transient receptor potential protein [K04967]
  Trpl (138939267): (RefSeq) transient-receptor-potential-like protein isoform X1 [K13803]
  Pkc53e (138934650): (RefSeq) protein kinase C isoform X1 [K02677; EC 2.7.11.13]
  138932848: calmodulin isoform X1 [K02183]
  138934763: calmodulin-like protein 4 isoform X1 [K02183]
  138936770: calmodulin [K02183]
  138933395: myosin-IIIb isoform X1 [K08834; EC 2.7.11.1]
  Ninac (138940024): (RefSeq) neither inactivation nor afterpotential protein C isoform X1 [K08834; EC 2.7.11.1]
  138934374: actin, clone 403 [K05692]
  138937369: actin related protein 1 [K05692]
  138940892: actin-5, muscle-specific [K05692]
  138940893: actin-5, muscle-specific [K05692]
  138940894: actin, muscle [K05692]
  Arr2 (138939665): (RefSeq) LOW QUALITY PROTEIN: arrestin homolog [K13805]
  138933749: inositol 1,4,5-trisphosphate receptor-like isoform X1 [K04958]
  Gprk1 (138943902): (RefSeq) G protein-coupled receptor kinase 1 isoform X1 [K00910; EC 2.7.11.15]
  Camkii (138936983): (RefSeq) calcium/calmodulin-dependent protein kinase II isoform X1 [K04515; EC 2.7.11.17]
  138942050: diacylglycerol lipase-beta isoform X1 [K13806; EC 3.1.1.116]
  Inae (138944125): (RefSeq) diacylglycerol lipase-alpha isoform X1 [K13806; EC 3.1.1.116]

Name of this pathway: Phototransduction - fly - Polyergus mexicanus
KEGG pathway pmec04745
Class: Organismal Systems > Sensory system
